Pathway: Glyoxylate and dicarboxylate metabolism - Methylobacterium sp. 4-46
KEGG pathway met00630
Organism: Methylobacterium sp. 4-46 (Prokaryotes > Bacteria > Alphaproteobacteria > Methylobacterium)
Projected from a reference pathway through KEGG orthologs, so not all of it need apply to this organism.
Class: Metabolism > Carbohydrate metabolism

## Propanoyl-CoA metabolism, propanoyl-CoA => succinyl-CoA (module M00741, complete in this genome)
(1) Propanoyl-CoA => (S)-Methylmalonyl-CoA. ATP + Propanoyl-CoA + HCO3- <=> ADP + Orthophosphate + (S)-Methylmalonyl-CoA (R01859, EC 6.4.1.3). Catalysed by propionyl-CoA carboxylase alpha subunit: M446_0385; propionyl-CoA carboxylase beta subunit: M446_3811, M446_5659.
(2) (S)-Methylmalonyl-CoA => (R)-Methylmalonyl-CoA. (R)-Methylmalonyl-CoA <=> (S)-Methylmalonyl-CoA (R02765, EC 5.1.99.1). Catalysed by methylmalonyl-CoA/ethylmalonyl-CoA epimerase: M446_4406.
(3) (R)-Methylmalonyl-CoA <=> Succinyl-CoA (R00833, EC 5.4.99.2). Catalysed by methylmalonyl-CoA mutase: M446_0217, M446_3042.

## Ethylmalonyl pathway (module M00373, partly present)
(1) Acetyl-CoA => Acetoacetyl-CoA. 2 Acetyl-CoA <=> CoA + Acetoacetyl-CoA (R00238, EC 2.3.1.9). Catalysed by acetyl-CoA C-acetyltransferase: M446_1246, M446_3279, M446_5280, M446_6598.
(2) Acetoacetyl-CoA => (R)-3-Hydroxybutanoyl-CoA. (R)-3-Hydroxybutanoyl-CoA + NADP+ <=> Acetoacetyl-CoA + NADPH + H+ (R01977, EC 1.1.1.36). Catalysed by acetoacetyl-CoA reductase: M446_1247, M446_5281.
(3) (R)-3-Hydroxybutanoyl-CoA => Crotonoyl-CoA. (R)-3-Hydroxybutanoyl-CoA <=> Crotonoyl-CoA + H2O (R03027, EC 4.2.1.55). Catalysed by 3-hydroxybutyryl-CoA dehydratase: M446_5194.
(4) Crotonoyl-CoA => (2S)-Ethylmalonyl-CoA. (2S)-Ethylmalonyl-CoA + NADP+ <=> Crotonoyl-CoA + CO2 + NADPH + H+ (R09291, EC 1.3.1.85). Catalysed by crotonyl-CoA carboxylase/reductase: M446_0037, M446_5660.
(5) (2S)-Ethylmalonyl-CoA <=> (2R)-Ethylmalonyl-CoA (R09979, EC 5.1.99.1). Catalysed by methylmalonyl-CoA/ethylmalonyl-CoA epimerase: M446_4406.
(6) (2R)-Ethylmalonyl-CoA <=> (2S)-Methylsuccinyl-CoA (R09292, EC 5.4.99.63). Catalysed by ethylmalonyl-CoA mutase: M446_0036.
(7) (2S)-Methylsuccinyl-CoA => 2-Methylfumaryl-CoA. (2S)-Methylsuccinyl-CoA + Electron-transferring flavoprotein <=> 2-Methylfumaryl-CoA + Reduced electron-transferring flavoprotein (R09293, EC 1.3.8.12). Catalysed by (2S)-methylsuccinyl-CoA dehydrogenase: M446_4575.
(8) 2-Methylfumaryl-CoA => L-erythro-3-Methylmalyl-CoA. L-erythro-3-Methylmalyl-CoA <=> 2-Methylfumaryl-CoA + H2O (R05076, EC 4.2.1.148). Catalysed by 2-methylfumaryl-CoA hydratase: M446_3940.
(9) L-erythro-3-Methylmalyl-CoA => Propanoyl-CoA + Glyoxylate. Propanoyl-CoA + Glyoxylate <=> L-erythro-3-Methylmalyl-CoA (R00934, EC 4.1.3.24). Catalysed by malyl-CoA/(S)-citramalyl-CoA lyase: M446_6315, M446_6559.
(10) Glyoxylate <=> L-Malyl-CoA. L-Malyl-CoA <=> Acetyl-CoA + Glyoxylate (R00473, EC 4.1.3.24). Catalysed by malyl-CoA/(S)-citramalyl-CoA lyase: M446_6315, M446_6559.
(11) L-Malyl-CoA => (S)-Malate. Reaction R10612. No gene is listed for this step.
(12) From the product of step 9: Propanoyl-CoA => (S)-Methylmalonyl-CoA. Reaction R01859 (M446_0385, M446_3811, M446_5659), as in step 1 of module M00741.
(13) (S)-Methylmalonyl-CoA => (R)-Methylmalonyl-CoA. Reaction R02765 (M446_4406), as in step 2 of module M00741.
(14) (R)-Methylmalonyl-CoA => Succinyl-CoA. Reaction R00833 (M446_0217, M446_3042), as in step 3 of module M00741.

## Photorespiration (module M00532, partly present)
(1) D-Ribulose 1,5-bisphosphate => 2-Phosphoglycolate + 3-Phospho-D-glycerate. Reaction R03140. No gene is listed for this step.
(2) 2-Phosphoglycolate => Glycolate. 2-Phosphoglycolate + H2O <=> Glycolate + Orthophosphate (R01334, EC 3.1.3.18). Catalysed by phosphoglycolate phosphatase: M446_0954, M446_5852, M446_6369.
(3) Glycolate + Oxygen <=> Glyoxylate + Hydrogen peroxide (R00475, EC 1.1.3.15). Catalysed by glycolate dehydrogenase FAD-linked subunit: M446_3033; glycolate dehydrogenase FAD-binding subunit: M446_1765; glycolate dehydrogenase iron-sulfur subunit: M446_1761.
(4) Hydrogen peroxide => Oxygen. 2 Hydrogen peroxide <=> Oxygen + 2 H2O (R00009, EC 1.11.1.6). Catalysed by catalase: M446_0995, M446_3285, M446_5946.
(5) From the product of step 3: Glyoxylate + L-Glutamate => 2-Oxoglutarate + Glycine. Glycine + 2-Oxoglutarate <=> Glyoxylate + L-Glutamate (R00372, EC 2.6.1.44). Catalysed by alanine-glyoxylate transaminase / serine-glyoxylate transaminase / serine-pyruvate transaminase: M446_3486, M446_4373, M446_6552.
Alternative to step 5: Glyoxylate => Glycine. L-Alanine + Glyoxylate <=> Pyruvate + Glycine (R00369, EC 2.6.1.44). Catalysed by alanine-glyoxylate transaminase / serine-glyoxylate transaminase / serine-pyruvate transaminase: M446_3486, M446_4373, M446_6552.
(6) Glycine => L-Serine. 5,10-Methylenetetrahydrofolate + Glycine + H2O <=> Tetrahydrofolate + L-Serine (R00945, EC 2.1.2.1). Catalysed by glycine hydroxymethyltransferase: M446_3104, M446_5373.
(7) L-Serine + Glyoxylate <=> Hydroxypyruvate + Glycine (R00588, EC 2.6.1.45). Catalysed by alanine-glyoxylate transaminase / serine-glyoxylate transaminase / serine-pyruvate transaminase: M446_3486, M446_4373, M446_6552.
(8) Hydroxypyruvate => D-Glycerate. D-Glycerate + NAD+ <=> Hydroxypyruvate + NADH + H+ (R01388, EC 1.1.1.26, 1.1.1.29, 1.1.1.81). Catalysed by glyoxylate reductase: M446_2232; glycerate dehydrogenase: M446_6553; glyoxylate/hydroxypyruvate reductase: M446_0667, M446_3560. Alternatively: D-Glycerate + NADP+ <=> Hydroxypyruvate + NADPH + H+ (R01392, EC 1.1.1.79, 1.1.1.81). Catalysed by glyoxylate/hydroxypyruvate reductase: M446_0667, M446_3560.
(9) D-Glycerate => 3-Phospho-D-glycerate. Reaction R01514. No gene is listed for this step.
(10) From the product of step 7: Glycine => Ammonia. Glycine + Tetrahydrofolate + NAD+ <=> 5,10-Methylenetetrahydrofolate + Ammonia + CO2 + NADH + H+ (R01221, EC 1.4.1.27). Catalysed by glycine cleavage system P protein (glycine dehydrogenase): M446_3528; dihydrolipoyl dehydrogenase: M446_1241, M446_2168, M446_5901, M446_6299; glycine cleavage system T protein (aminomethyltransferase): M446_3526; glycine cleavage system H protein: M446_3527.

## Glyoxylate cycle (module M00012, partly present)
(1) Acetyl-CoA + Oxaloacetate <=> Citrate. Citrate + CoA <=> Acetyl-CoA + H2O + Oxaloacetate (R00351, EC 2.3.3.1). Catalysed by citrate synthase: M446_0646, M446_3955.
(2) Citrate <=> cis-Aconitate. Citrate <=> cis-Aconitate + H2O (R01325, EC 4.2.1.3). Catalysed by aconitate hydratase A / 2-methylisocitrate dehydratase: M446_3664.
(3) cis-Aconitate <=> Isocitrate. Isocitrate <=> cis-Aconitate + H2O (R01900, EC 4.2.1.3). Catalysed by aconitate hydratase A / 2-methylisocitrate dehydratase: M446_3664.
(4) Isocitrate => Glyoxylate. Reaction R00479. No gene is listed for this step.
(5) Acetyl-CoA + Glyoxylate => (S)-Malate. (S)-Malate + CoA <=> Acetyl-CoA + H2O + Glyoxylate (R00472, EC 2.3.3.9). Catalysed by malate synthase: M446_3652. Alternatively: Reaction R00473 (M446_6315, M446_6559), as in step 10 of module M00373. Then: L-Malyl-CoA + H2O <=> (S)-Malate + CoA (R10612). No gene is listed for this reaction.
(6) (S)-Malate <=> Oxaloacetate. (S)-Malate + NAD+ <=> Oxaloacetate + NADH + H+ (R00342, EC 1.1.1.37). Catalysed by malate dehydrogenase: M446_2161.

## Further reactions
Formate <=> CO2. Formate + NAD+ <=> H+ + CO2 + NADH (R00519, EC 1.17.1.9). Catalysed by formate dehydrogenase major subunit: M446_3087, M446_3266, M446_5829, M446_5830; formate dehydrogenase iron-sulfur subunit: M446_2353, M446_3088, M446_5827; formate dehydrogenase subunit delta: M446_2356; formate dehydrogenase subunit gamma: M446_2352, M446_3089; formate dehydrogenase beta subunit: M446_3267.
Oxalyl-CoA => Formyl-CoA. Oxalyl-CoA <=> Formyl-CoA + CO2 (R01908, EC 4.1.1.8). Catalysed by oxalyl-CoA decarboxylase: M446_4056.
Formyl-CoA => Oxalyl-CoA + Formate. Formyl-CoA + Oxalate <=> Formate + Oxalyl-CoA (R07290, EC 2.8.3.16). Catalysed by formyl-CoA transferase: M446_2571, M446_4052.
(S)-Malate => L-Malyl-CoA. ATP + (S)-Malate + CoA <=> ADP + Orthophosphate + L-Malyl-CoA (R01256, EC 6.2.1.9). Catalysed by malate-CoA ligase subunit alpha: M446_6557; malate-CoA ligase subunit beta: M446_6556.
Glycolate <=> Glyoxylate. Glycolate + NADP+ <=> Glyoxylate + NADPH + H+ (R00465, EC 1.1.1.79). Catalysed by glyoxylate/hydroxypyruvate reductase: M446_0667, M446_3560.
Glycolate => Glyoxylate. Glycolate + Acceptor <=> Glyoxylate + Reduced acceptor (R00476, EC 1.1.99.14). Catalysed by glycolate dehydrogenase FAD-linked subunit: M446_3033; glycolate dehydrogenase FAD-binding subunit: M446_1765; glycolate dehydrogenase iron-sulfur subunit: M446_1761.
Glycolate <=> Glyoxylate. Glycolate + NAD+ <=> Glyoxylate + NADH + H+ (R00717, EC 1.1.1.26, 1.1.1.29). Catalysed by glyoxylate reductase: M446_2232; glycerate dehydrogenase: M446_6553.
L-Glutamate => L-Glutamine. ATP + L-Glutamate + Ammonia <=> ADP + Orthophosphate + L-Glutamine (R00253, EC 6.3.1.2). Catalysed by glutamine synthetase: M446_4572, M446_6588.
D-Glycerate <=> 2-Hydroxy-3-oxopropanoate. D-Glycerate + NAD+ <=> 2-Hydroxy-3-oxopropanoate + NADH + H+ (R01745, EC 1.1.1.60). Catalysed by 2-hydroxy-3-oxopropionate reductase: M446_0565, M446_3126, M446_6206.
D-Glycerate <=> 2-Hydroxy-3-oxopropanoate. D-Glycerate + NADP+ <=> 2-Hydroxy-3-oxopropanoate + NADPH + H+ (R01747, EC 1.1.1.60). Catalysed by 2-hydroxy-3-oxopropionate reductase: M446_0565, M446_3126, M446_6206.
D-Glycerate => 2-Phospho-D-glycerate. D-Glycerate + ATP <=> 2-Phospho-D-glycerate + ADP (R08572, EC 2.7.1.165). Catalysed by glycerate 2-kinase: M446_5205.
Acetate => Acetyl-CoA. ATP + Acetate + CoA <=> AMP + Diphosphate + Acetyl-CoA (R00235, EC 6.2.1.1). Catalysed by acetyl-CoA synthetase: M446_2199, M446_2952.
4-Hydroxy-2-oxoglutarate <=> Pyruvate + Glyoxylate (R00470, EC 4.1.3.42). Catalysed by 2-dehydro-3-deoxyphosphogluconate aldolase / (4S)-4-hydroxy-2-oxoglutarate aldolase: M446_3071.
N-Formylderivatives => Formate. Formamide + H2O <=> Formate + Ammonia (R00524, EC 3.5.1.49). Catalysed by formamidase: M446_0598.
N-Formylderivatives => Formate. N-Formyl-L-glutamate + H2O <=> Formate + L-Glutamate (R00525, EC 3.5.1.68). Catalysed by N-formylglutamate deformylase: M446_1652.
meso-Tartaric acid <=> 2-Hydroxy-3-oxosuccinate. meso-Tartaric acid + NAD+ <=> 2-Hydroxy-3-oxosuccinate + NADH + H+ (R02545, EC 1.1.1.93). Catalysed by tartrate dehydrogenase/decarboxylase / D-malate dehydrogenase: M446_5246, M446_6783.
(R,R)-Tartaric acid <=> 2-Hydroxy-3-oxosuccinate. (R,R)-Tartaric acid + NAD+ <=> 2-Hydroxy-3-oxosuccinate + NADH + H+ (R06180, EC 1.1.1.93). Catalysed by tartrate dehydrogenase/decarboxylase / D-malate dehydrogenase: M446_5246, M446_6783.

## Modules complete in this genome
Propanoyl-CoA metabolism, propanoyl-CoA => succinyl-CoA (M00741)
Glycine cleavage system (M00621)
